Metabolic network rhea_FRATT of Francisella tularensis subsp. tularensis (strain SCHU S4 / Schu 4): one group of reactions.

- phosphoglycerate mutase (2,3-diphosphoglycerate-independent): (2R)-2-phosphoglycerate <=> (2R)-3-phosphoglycerate [generic compartment 1]. Genes: FTT_1329
- tRNA pseudouridine(38-40) synthase: uridine(38/39/40) in tRNA <=> pseudouridine(38/39/40) in tRNA [generic compartment 1]. Genes: FTT_1021c
- tRNA pseudouridine(55) synthase: uridine(55) in tRNA <=> pseudouridine(55) in tRNA [generic compartment 1]. Genes: FTT_1554c
- phosphoglucosamine mutase: alpha-D-glucosamine 6-phosphate <=> alpha-D-glucosamine 1-phosphate [generic compartment 1]. Genes: FTT_0079
- glutamate-1-semialdehyde 2,1-aminomutase: (S)-4-amino-5-oxopentanoate <=> 5-aminolevulinate [generic compartment 1]. Genes: FTT_0927

Group: Isomerases: intramolecular transferases (EC 5.4)
